Nakaseomyces glabratus EF1237Blo1
=================================

Carbohydrate-active enzymes of this genome, by CAZy family (locus or protein name [GenBank protein]).
Taxonomy ID: 5478
Lineage: cellular organisms; Eukaryota; Opisthokonta; Fungi; Dikarya; Ascomycota; saccharomyceta; Saccharomycotina; Saccharomycetes; Saccharomycetales; Saccharomycetaceae; Nakaseomyces
Glycoside Hydrolases (GH) in 50 proteins; GlycosylTransferases (GT) in 83 proteins; Carbohydrate Esterases (CE) in 2 proteins; Auxiliary Activitys (AA) in 8 proteins; Carbohydrate-Binding Modules (CBM) in 16 proteins

GH5 (5): J6896_05058 [XDT23175.1]; J6896_04493 [XDT22612.1]; J6896_02510 [XDT20638.1]; J6896_02036 [XDT20165.1]; J6896_02549 [XDT20675.1]
GH13+GH133 (1): J6896_02057 [XDT20185.1]
GH15 (1): J6896_01743 [XDT19874.1]
GH16 (3): J6896_02963 [XDT21089.1]; J6896_02034 [XDT20163.1]; J6896_01442 [XDT19574.1]
GH17 (5): J6896_00059 [XDT18198.1]; J6896_01640 [XDT19771.1]; J6896_01083 [XDT19215.1]; J6896_01635 [XDT19767.1]; J6896_05283 [XDT23400.1]
GH18 (1): J6896_00119 [XDT18258.1]
GH18+CBM19 (1): J6896_05103 [XDT23220.1]
GH31 (1): J6896_03827 [XDT21949.1]
GH37 (2): J6896_05135 [XDT23252.1]; J6896_00605 [XDT18740.1]
GH38 (1): J6896_01176 [XDT19308.1]
GH47 (3): J6896_01621 [XDT19753.1]; J6896_04694 [XDT22812.1]; J6896_01311 [XDT19443.1]
GH63 (1): J6896_00058 [XDT18197.1]
GH65 (1): J6896_03748 [XDT21870.1]
GH72 (3): J6896_01400 [XDT19532.1]; J6896_01293 [XDT19425.1]; J6896_01024 [XDT19156.1]
GH72+CBM43 (3): J6896_01638 [XDT19770.1]; J6896_01669 [XDT19800.1]; J6896_05285 [XDT23402.1]
GH76 (2): J6896_04896 [XDT23014.1]; J6896_04143 [XDT22262.1]
GH81 (1): J6896_04874 [XDT22992.1]
GH132 (5): J6896_02000 [XDT20129.1]; J6896_03436 [XDT21561.1]; J6896_04215 [XDT22334.1]; J6896_04313 [XDT22432.1]; J6896_03845 [XDT21966.1]
GHnc (6): J6896_04537 [XDT22656.1]; J6896_02091 [XDT20219.1]; J6896_02135 [XDT20263.1]; J6896_01153 [XDT19285.1]; J6896_04751 [XDT22869.1]; J6896_00227 [XDT18365.1]
GT1 (2): J6896_00942 [XDT19075.1]; J6896_01133 [XDT19265.1]
GT2 (6): J6896_01213 [XDT19345.1]; J6896_03506 [XDT21631.1]; J6896_02734 [XDT20860.1]; J6896_02735 [XDT20861.1]; J6896_00395 [XDT18532.1]; J6896_02056 [XDT20184.1]
GT3 (2): J6896_03984 [XDT22105.1]; J6896_01435 [XDT19567.1]
GT4 (3): J6896_04924 [XDT23042.1]; J6896_01387 [XDT19519.1]; J6896_00719 [XDT18853.1]
GT8 (2): J6896_02959 [XDT21085.1]; J6896_02177 [XDT20305.1]
GT15 (7): J6896_04913 [XDT23031.1]; J6896_02392 [XDT20520.1]; J6896_04929 [XDT23047.1]; J6896_02714 [XDT20840.1]; J6896_00403 [XDT18540.1]; J6896_04999 [XDT23117.1]; J6896_04971 [XDT23089.1]
GT20 (4): J6896_01854 [XDT19984.1]; J6896_03283 [XDT21408.1]; J6896_03431 [XDT21556.1]; J6896_02163 [XDT20291.1]
GT22 (4): J6896_05149 [XDT23266.1]; J6896_03939 [XDT22060.1]; J6896_01569 [XDT19701.1]; J6896_03742 [XDT21864.1]
GT24 (1): J6896_01187 [XDT19319.1]
GT32 (4): J6896_01252 [XDT19384.1]; J6896_04996 [XDT23114.1]; J6896_00069 [XDT18208.1]; J6896_04919 [XDT23037.1]
GT33 (1): J6896_04058 [XDT22179.1]
GT34 (2): J6896_04010 [XDT22131.1]; J6896_01947 [XDT20076.1]
GT35 (1): J6896_01443 [XDT19575.1]
GT39 (7): J6896_04393 [XDT22512.1]; J6896_03383 [XDT21508.1]; J6896_01272 [XDT19404.1]; J6896_04680 [XDT22798.1]; J6896_03564 [XDT21687.1]; J6896_03485 [XDT21610.1]; J6896_04391 [XDT22510.1]
GT48 (3): J6896_03699 [XDT21822.1]; J6896_05284 [XDT23401.1]; J6896_01668 [XDT19799.1]
GT50 (1): J6896_00374 [XDT18511.1]
GT57 (2): J6896_04531 [XDT22650.1]; J6896_01070 [XDT19202.1]
GT58 (1): J6896_00196 [XDT18335.1]
GT59 (1): J6896_04363 [XDT22482.1]
GT62 (3): J6896_00302 [XDT18440.1]; J6896_04635 [XDT22753.1]; J6896_04129 [XDT22248.1]
GT66 (1): J6896_00007 [XDT18146.1]
GT71 (15): J6896_00587 [XDT18722.1]; J6896_04797 [XDT22915.1]; J6896_04431 [XDT22550.1]; J6896_00334 [XDT18472.1]; J6896_00589 [XDT18724.1]; J6896_01809 [XDT19939.1]; J6896_02721 [XDT20847.1]; J6896_00588 [XDT18723.1]; J6896_00590 [XDT18725.1]; J6896_00591 [XDT18726.1]; J6896_00592 [XDT18727.1]; J6896_02474 [XDT20602.1]; J6896_00593 [XDT18728.1]; J6896_00594 [XDT18729.1]; J6896_02475 [XDT20603.1]
GT76 (1): J6896_00601 [XDT18736.1]
GT91 (7): J6896_04088 [XDT22209.1]; J6896_00329 [XDT18467.1]; J6896_00332 [XDT18470.1]; J6896_00682 [XDT18816.1]; J6896_00331 [XDT18469.1]; J6896_00330 [XDT18468.1]; J6896_00333 [XDT18471.1]
GTnc (2): J6896_00961 [XDT19094.1]; J6896_02786 [XDT20912.1]
CE4 (2): J6896_01101 [XDT19233.1]; J6896_00951 [XDT19084.1]
AA1 (3): J6896_01506 [XDT19638.1]; J6896_03374 [XDT21499.1]; J6896_04077 [XDT22198.1]
AA2 (1): J6896_03881 [XDT22002.1]
AA6 (4): J6896_04037 [XDT22158.1]; J6896_02506 [XDT20634.1]; J6896_00364 [XDT18501.1]; J6896_02233 [XDT20361.1]
CBM18+GH16 (2): J6896_00512 [XDT18647.1]; J6896_03391 [XDT21516.1]
CBM21 (4): J6896_01444 [XDT19576.1]; J6896_02236 [XDT20364.1]; J6896_03123 [XDT21248.1]; J6896_04107 [XDT22226.1]
CBM48 (5): J6896_03489 [XDT21614.1]; J6896_01877 [XDT20007.1]; J6896_03930 [XDT22051.1]; J6896_00157 [XDT18296.1]; J6896_01364 [XDT19496.1]
CBM48+GH13 (1): J6896_04822 [XDT22940.1]